Coenzyme metabolism > tetrapyrrol biosynthesis > siroheme biosynthesis > sirohydrochlorin ferrochelatase
Panicum hallii, MapMan bin assignment (PLAZA 5.0)

Identifier: 7.12.3.2
Parent bin: Coenzyme metabolism > tetrapyrrol biosynthesis > siroheme biosynthesis

Genes assigned to this bin (1):
- Pahal.1G141100
